Organism: Nocardiopsis composta. Proteins placed by automatic annotation (unreviewed entries).

Member: 3-hydroxyisobutyrate dehydrogenase (EC 1.1.1.31). Genes: HDA36_001506 (A0A7W8QJ34)
  3-hydroxy-2-methylpropanoate + NAD(+) = 2-methyl-3-oxopropanoate + NADH + H(+) [RHEA:17681]

Pathway: L-valine degradation (amino-acid degradation) in Nocardiopsis composta.
